A KEGG organism pathway
Organism: Burkholderia humptydooensis FDAARGOS_899 (Prokaryotes > Bacteria > Betaproteobacteria > Burkholderia)
Genes are placed on KEGG's reference pathway by orthology. The organism may not use every step.

[Reactions]
- Palmitoyl-CoA => Hexadecanoic acid. Palmitoyl-CoA + H2O <=> CoA + Hexadecanoic acid (R01274, EC 3.1.2.2, 3.1.2.-). Catalysed by acyl-CoA thioesterase I: I6G56_12520; acyl-CoA thioesterase: I6G56_04460.
- Stearoyl-CoA => Oleoyl-CoA. Stearoyl-CoA + 2 Ferrocytochrome b5 + Oxygen + 2 H+ <=> Oleoyl-CoA + 2 Ferricytochrome b5 + 2 H2O (R02222, EC 1.14.19.1). Catalysed by stearoyl-CoA desaturase (Delta-9 desaturase): I6G56_05655, I6G56_28310, I6G56_28325.
- Palmitoyl-CoA => Palmitoleoyl-CoA. Palmitoyl-CoA + 2 Ferrocytochrome b5 + Oxygen + 2 H+ <=> Palmitoleoyl-CoA + 2 Ferricytochrome b5 + 2 H2O (R12173, EC 1.14.19.1). Catalysed by stearoyl-CoA desaturase (Delta-9 desaturase): I6G56_05655, I6G56_28310, I6G56_28325.

Name of this pathway: Biosynthesis of unsaturated fatty acids - Burkholderia humptydooensis FDAARGOS_899
KEGG pathway bhg01040
Class: Metabolism > Lipid metabolism
